Organism: Oryza brachyantha
Source: MapMan bin assignment (PLAZA 5.0)

Genes assigned to this bin (1):
- OB04G34000

MapMan bin: Lipid metabolism > fatty acid biosynthesis > plastidial fatty acid synthase (ptFAS) system > ketoacyl-ACP synthase (ptKAS) activities > ketoacyl-ACP synthase III
Identifier: 5.1.4.2.3
Parent bin: Lipid metabolism > fatty acid biosynthesis > plastidial fatty acid synthase (ptFAS) system > ketoacyl-ACP synthase (ptKAS) activities
